Predicted complex INHA-PDIA3
Organism: Homo sapiens
Complex Portal accession: CPX-21572

Components:
- INHA (Inhibin alpha chain, UniProt P05111)
- PDIA3 (Protein disulfide-isomerase A3, UniProt P30101)

hu.MAP: huMAP3_13812.1
Evidence: machine learning method evidence used in automatic assertion (ECO:0008004)